L-arginine biosynthesis in Kitasatospora griseola

Class: Amino-acid biosynthesis. Proteins placed by automatic annotation (unreviewed entries).

Sub-pathway: N(2)-acetyl-L-ornithine from L-glutamate
Step 1 of 4: amino-acid N-acetyltransferase (EC 2.3.1.1); glutamate N-acetyltransferase (EC 2.3.1.35). Genes: argJ (TR51_06185, A0A0D0Q768)
  L-glutamate + acetyl-CoA = N-acetyl-L-glutamate + CoA + H(+) [RHEA:24292]
  N(2)-acetyl-L-ornithine + L-glutamate = N-acetyl-L-glutamate + L-ornithine [RHEA:15349]
Step 2 of 4: acetylglutamate kinase (EC 2.7.2.8). Genes: argB (TR51_06180, A0A0D0Q345)
  N-acetyl-L-glutamate + ATP = N-acetyl-L-glutamyl 5-phosphate + ADP [RHEA:14629]
Step 3 of 4: N-acetyl-gamma-glutamyl-phosphate reductase (EC 1.2.1.38). Genes: argC (TR51_06190, A0A0D0PX43)
  N-acetyl-L-glutamate 5-semialdehyde + phosphate + NADP(+) = N-acetyl-L-glutamyl 5-phosphate + NADPH + H(+) [RHEA:21588]
Step 4 of 4: acetylornithine transaminase (EC 2.6.1.11). Genes: argD (TR51_06175, A0A0D0P5T6)
  N(2)-acetyl-L-ornithine + 2-oxoglutarate = N-acetyl-L-glutamate 5-semialdehyde + L-glutamate [RHEA:18049]

Sub-pathway: carbamoyl phosphate from bicarbonate
Step 1 of 1: carbamoyl-phosphate synthase (glutamine-hydrolyzing) (EC 6.3.5.5). Genes: carA (TR51_05675, A0A0D0P5L9)
  hydrogencarbonate + L-glutamine + 2 ATP + H2O = carbamoyl phosphate + L-glutamate + 2 ADP + phosphate + 2 H(+) [RHEA:18633]
  L-glutamine + H2O = L-glutamate + NH4(+) [RHEA:15889]
Step 1 of 1: carbamoyl-phosphate synthase (glutamine-hydrolyzing) (EC 6.3.5.5); carbamoyl-phosphate synthase (ammonia) (EC 6.3.4.16). Genes: carB (TR51_05670, A0A0D0NF44)
  hydrogencarbonate + L-glutamine + 2 ATP + H2O = carbamoyl phosphate + L-glutamate + 2 ADP + phosphate + 2 H(+) [RHEA:18633]
  hydrogencarbonate + NH4(+) + 2 ATP = carbamoyl phosphate + 2 ADP + phosphate + 2 H(+) [RHEA:18029]

Sub-pathway: L-arginine from L-ornithine and carbamoyl phosphate
Step 2 of 3: argininosuccinate synthase (EC 6.3.4.5). Genes: argG (TR51_06165, A0A0D0PX37)
  L-citrulline + L-aspartate + ATP = 2-(N(omega)-L-arginino)succinate + AMP + diphosphate + H(+) [RHEA:10932]
Step 3 of 3: argininosuccinate lyase (EC 4.3.2.1). Genes: argH (TR51_06160, A0A0D0Q762)
  2-(N(omega)-L-arginino)succinate = fumarate + L-arginine [RHEA:24020]

Not placed at a step:
Other members. Genes: argR (TR51_06170, A0A0D0NFB2)
